Organism: Manihot esculenta
Source: MapMan bin assignment (MapMan store resource 540)

Large subunit gamma (2):
LOC110610714, LOC110615490

Large subunit beta (1):
LOC110608694

Medium subunit mu (3):
- LOC110628458 (AP-1 complex subunit mu-2)
- LOC110630406 (AP-1 complex subunit mu-2)
- LOC110631322 (AP-1 complex subunit mu-2)

Small subunit sigma (3):
LOC110601769, LOC110608898, LOC110611035

MapMan bin: Vesicle trafficking > multi-pathway trafficking regulation > clathrin coated vesicle (CCV) machinery > AP-1 trans-Golgi network cargo adaptor complex
Identifier: 22.5.1.2
Parent bin: Vesicle trafficking > multi-pathway trafficking regulation > clathrin coated vesicle (CCV) machinery
Child terms with annotated genes: Vesicle trafficking > multi-pathway trafficking regulation > clathrin coated vesicle (CCV) machinery > AP-1 trans-Golgi network cargo adaptor complex > large subunit gamma (AP1G) (2); Vesicle trafficking > multi-pathway trafficking regulation > clathrin coated vesicle (CCV) machinery > AP-1 trans-Golgi network cargo adaptor complex > large subunit beta (AP1/2B) (1); Vesicle trafficking > multi-pathway trafficking regulation > clathrin coated vesicle (CCV) machinery > AP-1 trans-Golgi network cargo adaptor complex > medium subunit mu (AP1M) (3); Vesicle trafficking > multi-pathway trafficking regulation > clathrin coated vesicle (CCV) machinery > AP-1 trans-Golgi network cargo adaptor complex > small subunit sigma (AP1S) (3)
